Pathway: Lipoic acid metabolism - Phocoena sinus (vaquita)
KEGG pathway psiu00785
Organism: Phocoena sinus (vaquita) (Eukaryotes > Animals > Mammals > Artiodactyla)
Derived from the reference map by orthology, which does not show that the pathway is active here.
Class: Metabolism > Metabolism of cofactors and vitamins

Pyruvate oxidation, pyruvate => acetyl-CoA (module M00307, complete in this genome)
Step 1: Pyruvate + Thiamin diphosphate => 2-(alpha-Hydroxyethyl)thiamine diphosphate. Pyruvate + Thiamin diphosphate <=> 2-(alpha-Hydroxyethyl)thiamine diphosphate + CO2 (R00014, EC 1.2.4.1). Catalysed by pyruvate dehydrogenase E1 component subunit alpha: PDHA1 (116747360), PDHA2 (116754568); pyruvate dehydrogenase E1 component subunit beta: PDHB (116761587).
Step 2: 2-(alpha-Hydroxyethyl)thiamine diphosphate + Enzyme N6-(lipoyl)lysine <=> [Dihydrolipoyllysine-residue acetyltransferase] S-acetyldihydrolipoyllysine + Thiamin diphosphate (R03270, EC 1.2.4.1). Catalysed by pyruvate dehydrogenase E1 component subunit alpha: PDHA1, PDHA2; pyruvate dehydrogenase E1 component subunit beta: PDHB.
Step 3: [Dihydrolipoyllysine-residue acetyltransferase] S-acetyldihydrolipoyllysine => Acetyl-CoA + Enzyme N6-(dihydrolipoyl)lysine. Acetyl-CoA + Enzyme N6-(dihydrolipoyl)lysine <=> CoA + [Dihydrolipoyllysine-residue acetyltransferase] S-acetyldihydrolipoyllysine (R02569, EC 2.3.1.12). Catalysed by pyruvate dehydrogenase E2 component (dihydrolipoyllysine-residue acetyltransferase): DLAT (116757504).
  Alternative to steps 1-3: Pyruvate => Acetyl-CoA. Pyruvate + CoA + NAD+ <=> Acetyl-CoA + CO2 + NADH + H+ (R00209, EC 1.2.1.104). Catalysed by pyruvate dehydrogenase E1 component subunit alpha: PDHA1, PDHA2; pyruvate dehydrogenase E1 component subunit beta: PDHB; dihydrolipoyl dehydrogenase: 116756816, 116758249, DLD (116759602); pyruvate dehydrogenase E2 component (dihydrolipoyllysine-residue acetyltransferase): DLAT.
Step 4: Enzyme N6-(dihydrolipoyl)lysine <=> Enzyme N6-(lipoyl)lysine. Enzyme N6-(dihydrolipoyl)lysine + NAD+ <=> Enzyme N6-(lipoyl)lysine + NADH + H+ (R07618, EC 1.8.1.4). Catalysed by dihydrolipoyl dehydrogenase: 116756816, 116758249, DLD.

Glycine cleavage system (module M00621, complete in this genome)
Step 1: Glycine + Lipoylprotein <=> [Protein]-S8-aminomethyldihydrolipoyllysine + CO2 (R03425, EC 1.4.4.2). Catalysed by glycine cleavage system P protein (glycine dehydrogenase): GLDC (116755400).
Step 2: [Protein]-S8-aminomethyldihydrolipoyllysine + Tetrahydrofolate <=> Dihydrolipoylprotein + 5,10-Methylenetetrahydrofolate + Ammonia (R04125, EC 2.1.2.10). Catalysed by glycine cleavage system T protein (aminomethyltransferase): AMT (116762539).
Step 3: Dihydrolipoylprotein <=> Lipoylprotein. Dihydrolipoylprotein + NAD+ <=> Lipoylprotein + NADH + H+ (R03815, EC 1.8.1.4). Catalysed by dihydrolipoyl dehydrogenase: 116756816, 116758249, DLD.
Step 4: From the substrate of step 2: Glycine + Tetrahydrofolate => Ammonia + 5,10-Methylenetetrahydrofolate. Glycine + Tetrahydrofolate + NAD+ <=> 5,10-Methylenetetrahydrofolate + Ammonia + CO2 + NADH + H+ (R01221, EC 1.4.1.27). Catalysed by glycine cleavage system P protein (glycine dehydrogenase): GLDC; dihydrolipoyl dehydrogenase: 116756816, 116758249, DLD; glycine cleavage system T protein (aminomethyltransferase): AMT; glycine cleavage system H protein: GCSH (116744191), 116749323, 116753397, 116754500, 116757194, 116761296.

Lipoic acid biosynthesis, animals and bacteria, octanoyl-ACP => dihydrolipoyl-H => dihydrolipoyl-E2 (module M00883, complete in this genome)
Step 1: Octanoyl-[acp] => [Glycine cleavage system H]-N6-octanoyl-L-lysine. Octanoyl-[acp] + Glycine cleavage system H <=> [Glycine cleavage system H]-N6-octanoyl-L-lysine + Acyl-carrier protein (R12428, EC 2.3.1.181). Catalysed by lipoyl(octanoyl) transferase 2: LIPT2 (116758681).
Step 2: [Glycine cleavage system H]-N6-octanoyl-L-lysine => Dihydrolipoylprotein. [Glycine cleavage system H]-N6-octanoyl-L-lysine + [Fe-S] cluster scaffold protein carrying a [4Fe-4S]2+ cluster + 2 S-Adenosyl-L-methionine + 2 Reduced [2Fe-2S] ferredoxin + 8 H+ <=> Dihydrolipoylprotein + [Fe-S] cluster scaffold protein + 2 Hydrogen sulfide + 4 Fe2+ + 2 L-Methionine + 2 5'-Deoxyadenosine + 2 Oxidized [2Fe-2S] ferredoxin (R12424, EC 2.8.1.8). Catalysed by lipoyl synthase: LIAS (116754043).
Step 3: Dihydrolipoylprotein => Enzyme N6-(dihydrolipoyl)lysine. Dihydrolipoylprotein + Lipoyl-carrier protein E2 <=> Glycine cleavage system H + Enzyme N6-(dihydrolipoyl)lysine (R12432, EC 2.3.1.204). Catalysed by lipoyltransferase 1: LIPT1 (116764439).

Lipoic acid biosynthesis, plants and bacteria, octanoyl-ACP => dihydrolipoyl-E2/H (module M00881, partly present)
Step 1: Octanoyl-[acp] => [Lipoyl-carrier protein E2]-N6-octanoyl-L-lysine. Octanoyl-[acp] + Lipoyl-carrier protein E2 <=> [Lipoyl-carrier protein E2]-N6-octanoyl-L-lysine + Acyl-carrier protein (R12427, EC 2.3.1.181). Catalysed by lipoyltransferase 1: LIPT1.
Step 2: [Lipoyl-carrier protein E2]-N6-octanoyl-L-lysine => Enzyme N6-(dihydrolipoyl)lysine. [Lipoyl-carrier protein E2]-N6-octanoyl-L-lysine + [Fe-S] cluster scaffold protein carrying a [4Fe-4S]2+ cluster + 2 S-Adenosyl-L-methionine + 2 Reduced [2Fe-2S] ferredoxin + 8 H+ <=> Enzyme N6-(dihydrolipoyl)lysine + [Fe-S] cluster scaffold protein + 2 Hydrogen sulfide + 4 Fe2+ + 2 L-Methionine + 2 5'-Deoxyadenosine + 2 Oxidized [2Fe-2S] ferredoxin (R12423, EC 2.8.1.8). Catalysed by lipoyl synthase: LIAS.
Step 3: From the substrate of step 1: Octanoyl-[acp] => [Glycine cleavage system H]-N6-octanoyl-L-lysine. Reaction R12428 (LIPT2), as in step 1 of module M00883.
Step 4: [Glycine cleavage system H]-N6-octanoyl-L-lysine => Dihydrolipoylprotein. Reaction R12424 (LIAS), as in step 2 of module M00883.

Further reactions
  Links Enzyme N6-(dihydrolipoyl)lysine + 2-Methylpropanoyl-CoA and [Dihydrolipoyllysine-residue (2-methylpropanoyl)transferase] S-(2-methylpropanoyl)dihydrolipoyllysine. 2-Methylpropanoyl-CoA + Enzyme N6-(dihydrolipoyl)lysine <=> CoA + [Dihydrolipoyllysine-residue (2-methylpropanoyl)transferase] S-(2-methylpropanoyl)dihydrolipoyllysine (R02662, EC 2.3.1.168). Catalysed by 2-oxoisovalerate dehydrogenase E2 component (dihydrolipoyl transacylase): DBT (116749976).
  Links Enzyme N6-(dihydrolipoyl)lysine + (S)-2-Methylbutanoyl-CoA and [Dihydrolipoyllysine-residue (2-methylpropanoyl)transferase] S-(2-methylbutanoyl)dihydrolipoyllysine. (S)-2-Methylbutanoyl-CoA + Enzyme N6-(dihydrolipoyl)lysine <=> CoA + [Dihydrolipoyllysine-residue (2-methylpropanoyl)transferase] S-(2-methylbutanoyl)dihydrolipoyllysine (R03174, EC 2.3.1.168). Catalysed by 2-oxoisovalerate dehydrogenase E2 component (dihydrolipoyl transacylase): DBT.
  Links Enzyme N6-(dihydrolipoyl)lysine + 3-Methylbutanoyl-CoA and [Dihydrolipoyllysine-residue (2-methylpropanoyl)transferase] S-(3-methylbutanoyl)dihydrolipoyllysine. 3-Methylbutanoyl-CoA + Enzyme N6-(dihydrolipoyl)lysine <=> CoA + [Dihydrolipoyllysine-residue (2-methylpropanoyl)transferase] S-(3-methylbutanoyl)dihydrolipoyllysine (R04097, EC 2.3.1.168). Catalysed by 2-oxoisovalerate dehydrogenase E2 component (dihydrolipoyl transacylase): DBT.
  2-Oxoglutarate + Thiamin diphosphate => 3-Carboxy-1-hydroxypropyl-ThPP. 2-Oxoglutarate + Thiamin diphosphate <=> 3-Carboxy-1-hydroxypropyl-ThPP + CO2 (R00621, EC 1.2.4.2). Catalysed by 2-oxoglutarate dehydrogenase E1 component: OGDHL (116741542), OGDH (116759769).
  3-Carboxy-1-hydroxypropyl-ThPP + Enzyme N6-(lipoyl)lysine <=> [Dihydrolipoyllysine-residue succinyltransferase] S-succinyldihydrolipoyllysine + Thiamin diphosphate (R03316, EC 1.2.4.2). Catalysed by 2-oxoglutarate dehydrogenase E1 component: OGDHL, OGDH.
  Links Thiamin diphosphate + 3-Methyl-2-oxobutanoic acid and 2-Methyl-1-hydroxypropyl-ThPP. 3-Methyl-2-oxobutanoic acid + Thiamin diphosphate <=> 2-Methyl-1-hydroxypropyl-ThPP + CO2 (R07599, EC 1.2.4.4). Catalysed by 2-oxoisovalerate dehydrogenase E1 component subunit alpha: BCKDHA (116743983); 2-oxoisovalerate dehydrogenase E1 component subunit beta: BCKDHB (116763499).
  Links 2-Methyl-1-hydroxypropyl-ThPP + Enzyme N6-(lipoyl)lysine and Thiamin diphosphate + [Dihydrolipoyllysine-residue (2-methylpropanoyl)transferase] S-(2-methylpropanoyl)dihydrolipoyllysine. 2-Methyl-1-hydroxypropyl-ThPP + Enzyme N6-(lipoyl)lysine <=> [Dihydrolipoyllysine-residue (2-methylpropanoyl)transferase] S-(2-methylpropanoyl)dihydrolipoyllysine + Thiamin diphosphate (R07600, EC 1.2.4.4). Catalysed by 2-oxoisovalerate dehydrogenase E1 component subunit alpha: BCKDHA; 2-oxoisovalerate dehydrogenase E1 component subunit beta: BCKDHB.
  Links Thiamin diphosphate + 4-Methyl-2-oxopentanoate and 3-Methyl-1-hydroxybutyl-ThPP. 4-Methyl-2-oxopentanoate + Thiamin diphosphate <=> 3-Methyl-1-hydroxybutyl-ThPP + CO2 (R07601, EC 1.2.4.4). Catalysed by 2-oxoisovalerate dehydrogenase E1 component subunit alpha: BCKDHA; 2-oxoisovalerate dehydrogenase E1 component subunit beta: BCKDHB.
  Links 3-Methyl-1-hydroxybutyl-ThPP + Enzyme N6-(lipoyl)lysine and Thiamin diphosphate + [Dihydrolipoyllysine-residue (2-methylpropanoyl)transferase] S-(3-methylbutanoyl)dihydrolipoyllysine. 3-Methyl-1-hydroxybutyl-ThPP + Enzyme N6-(lipoyl)lysine <=> [Dihydrolipoyllysine-residue (2-methylpropanoyl)transferase] S-(3-methylbutanoyl)dihydrolipoyllysine + Thiamin diphosphate (R07602, EC 1.2.4.4). Catalysed by 2-oxoisovalerate dehydrogenase E1 component subunit alpha: BCKDHA; 2-oxoisovalerate dehydrogenase E1 component subunit beta: BCKDHB.
  Links Thiamin diphosphate + (S)-3-Methyl-2-oxopentanoic acid and 2-Methyl-1-hydroxybutyl-ThPP. (S)-3-Methyl-2-oxopentanoic acid + Thiamin diphosphate <=> 2-Methyl-1-hydroxybutyl-ThPP + CO2 (R07603, EC 1.2.4.4). Catalysed by 2-oxoisovalerate dehydrogenase E1 component subunit alpha: BCKDHA; 2-oxoisovalerate dehydrogenase E1 component subunit beta: BCKDHB.
  Links 2-Methyl-1-hydroxybutyl-ThPP + Enzyme N6-(lipoyl)lysine and Thiamin diphosphate + [Dihydrolipoyllysine-residue (2-methylpropanoyl)transferase] S-(2-methylbutanoyl)dihydrolipoyllysine. 2-Methyl-1-hydroxybutyl-ThPP + Enzyme N6-(lipoyl)lysine <=> [Dihydrolipoyllysine-residue (2-methylpropanoyl)transferase] S-(2-methylbutanoyl)dihydrolipoyllysine + Thiamin diphosphate (R07604, EC 1.2.4.4). Catalysed by 2-oxoisovalerate dehydrogenase E1 component subunit alpha: BCKDHA; 2-oxoisovalerate dehydrogenase E1 component subunit beta: BCKDHB.
  Thiamin diphosphate + 2-Oxoadipate => 4-Carboxy-1-hydroxybutyryl-ThPP. 2-Oxoadipate + Thiamin diphosphate <=> 4-Carboxy-1-hydroxybutyryl-ThPP + CO2 (R13166, EC 1.2.4.-). Catalysed by 2-oxoadipate dehydrogenase E1 component: DHTKD1 (116749762).
  4-Carboxy-1-hydroxybutyryl-ThPP + Enzyme N6-(lipoyl)lysine <=> [Dihydrolipoyllysine-residue succinyltransferase] S-glutaryldihydrolipoyllysine + Thiamin diphosphate (R13167, EC 1.2.4.-). Catalysed by 2-oxoadipate dehydrogenase E1 component: DHTKD1.
  [Dihydrolipoyllysine-residue succinyltransferase] S-glutaryldihydrolipoyllysine => Enzyme N6-(dihydrolipoyl)lysine + Glutaryl-CoA. Glutaryl-CoA + Enzyme N6-(dihydrolipoyl)lysine <=> CoA + [Dihydrolipoyllysine-residue succinyltransferase] S-glutaryldihydrolipoyllysine (R02571, EC 2.3.1.61). Catalysed by 2-oxoglutarate dehydrogenase E2 component (dihydrolipoamide succinyltransferase): DLST (116748963).
  [Dihydrolipoyllysine-residue succinyltransferase] S-succinyldihydrolipoyllysine => Succinyl-CoA + Enzyme N6-(dihydrolipoyl)lysine. Succinyl-CoA + Enzyme N6-(dihydrolipoyl)lysine <=> CoA + [Dihydrolipoyllysine-residue succinyltransferase] S-succinyldihydrolipoyllysine (R02570, EC 2.3.1.61). Catalysed by 2-oxoglutarate dehydrogenase E2 component (dihydrolipoamide succinyltransferase): DLST.
  (R)-Lipoate => Lipoyl-AMP. ATP + (R)-Lipoate <=> Diphosphate + Lipoyl-AMP (R07770, EC 6.3.1.20). Catalysed by medium-chain acyl-CoA ligase / lipoate-activating enzyme: 116739913, 116739914.
  Lipoyl-AMP => Enzyme N6-(lipoyl)lysine. Lipoyl-AMP + Lipoyl-carrier protein E2 <=> Enzyme N6-(lipoyl)lysine + AMP (R12450). Catalysed by lipoyltransferase 1: LIPT1.

Modules complete in this genome
  Glycine cleavage system (M00621)
  Pyruvate oxidation, pyruvate => acetyl-CoA (M00307)
  Lipoic acid biosynthesis, eukaryotes, octanoyl-ACP => dihydrolipoyl-H (M00882)
  Lipoic acid biosynthesis, animals and bacteria, octanoyl-ACP => dihydrolipoyl-H => dihydrolipoyl-E2 (M00883)
